Thiamine diphosphate biosynthesis in Caulifigura coniformis

Class: Cofactor biosynthesis. Proteins placed by automatic annotation (unreviewed entries).

Sub-pathway: thiamine phosphate from 4-amino-2-methyl-5-diphosphomethylpyrimidine and 4-methyl-5-(2-phosphoethyl)-thiazole
Step 1 of 1: thiamine phosphate synthase (EC 2.5.1.3). Genes: thiE (Pan44_55020, A0A517SMT5)
  2-[(2R,5Z)-2-carboxy-4-methylthiazol-5(2H)-ylidene]ethyl phosphate + 4-amino-2-methyl-5-(diphosphooxymethyl)pyrimidine + 2 H(+) = thiamine phosphate + CO2 + diphosphate [RHEA:47844]
  2-(2-carboxy-4-methylthiazol-5-yl)ethyl phosphate + 4-amino-2-methyl-5-(diphosphooxymethyl)pyrimidine + 2 H(+) = thiamine phosphate + CO2 + diphosphate [RHEA:47848]
  4-methyl-5-(2-phosphooxyethyl)-thiazole + 4-amino-2-methyl-5-(diphosphooxymethyl)pyrimidine + H(+) = thiamine phosphate + diphosphate [RHEA:22328]

Sub-pathway: thiamine diphosphate from thiamine phosphate
Step 1 of 1: thiamine-phosphate kinase (EC 2.7.4.16). Genes: thiL (Pan44_48180, A0A517SKW9)
  thiamine phosphate + ATP = thiamine diphosphate + ADP [RHEA:15913]

Not placed at a step:
Member: phosphomethylpyrimidine synthase (EC 4.1.99.17). Genes: thiC (Pan44_20170, A0A517SCY0)
  5-amino-1-(5-phospho-beta-D-ribosyl)imidazole + S-adenosyl-L-methionine = 4-amino-2-methyl-5-(phosphooxymethyl)pyrimidine + CO + 5'-deoxyadenosine + formate + L-methionine + 3 H(+) [RHEA:24840]
Member: thiazole synthase (EC 2.8.1.10). Genes: thiG (Pan44_27880, A0A517SF52)
  [ThiS sulfur-carrier protein]-C-terminal-Gly-aminoethanethioate + 2-iminoacetate + 1-deoxy-D-xylulose 5-phosphate = [ThiS sulfur-carrier protein]-C-terminal Gly-Gly + 2-[(2R,5Z)-2-carboxy-4-methylthiazol-5(2H)-ylidene]ethyl phosphate + 2 H2O + H(+) [RHEA:26297]
Other members. Genes: hcnC (Pan44_33240, A0A517SGN4)
